nitric oxide biosynthesis II (mammals)

Organism: Triticum urartu
Source: WheataCyc enzyme list, placed on PMN pathways by enzyme name (computationally predicted pathway/genome database)

Identifier: PWY-4983
Synonyms: L-citrulline-NO cycle; L-citrulline-nitric oxide cycle
Pathway class: L-arginine Degradation; Nitric Oxide Biosynthesis; L-arginine Biosynthesis
Evidence in the reference record: computational

Summary (from the reference record of this pathway):
General background: The metabolism of L-arginine comprises various pathways that overlap and interconnect with each other such as the arginine biosynthesis II (acetyl cycle), urea cycle and the citrulline-nitric oxide cycle (this pathway). Nitric oxide (NO), the main product of this cycle, has been established for some time as a unique type of biological messenger in animal cells [PMID 17513437]. Moreover, also plants have been shown to produce NO in a variety of biochemical and chemical processes. NO has been reported to play an important role in signal transduction pathways and is included in such vital physiological responses as modulation of hormonal, wounding and defense responses, and regulation of cell death [PMID 11286923] [PMID 15231269]. About the pathway: The biosynthesis of NO in both plants and animals is primarily catalyzed by nitric oxide synthase (NOS). The debate whether or not NOS exists and operates in plants is ongoing. However, a nitric oxide synthase (AtNOS1) producing NO while converting L-arginine to citrulline has been identified and partially characterized in Arabidopsis thaliana [PMID 14526079]. Nevertheless, the controversies about the enzyme [PMID 17030145] demands further investigation to shed light on biosynthesis and regulation of NO production in plants. Argininosuccinate synthetase (ASS, EC 6.3.4.5) catalyses the condensation of citrulline and aspartate to form argininosuccinate, the immediate precursor of arginine. This enzyme has not yet been identified in Arabidopsis thaliana but the presence of argininosuccinate in Arabidopsis substantiates the existence of the reaction. The final step, the reversible conversion of argininosuccinate to arginate and fumarate catalyzed by the argininosuccinate lyase has been demonstrated in Arabidopsis; the enzyme was partially purified and characterized from Arabidopsis leaves [PMID 17651442]. This enzyme, together with argininosuccinate synthetase is also constituent of the arginine biosynthesis and the urea cycle indicating the complex regulation of these pathways in plants.

Reaction steps:
1. 2 L-arginine + 3 NADPH + H+ + 4 dioxygen => 2 L-citrulline + 2 nitric oxide + 3 NADP+ + 4 H2O (EC 1.14.13.39; NITRIC-OXIDE-SYNTHASE-RXN)
   enzyme: nitric oxide synthase, encoded by TuG1812G0400003118.01, TuG1812G0500004371.01, TuG1812G0500002280.01, TuG1812G0600000152.01
   follows step 3
2. L-aspartate + L-citrulline + ATP => H+ + L-arginino-succinate + diphosphate + AMP (EC 6.3.4.5; ARGSUCCINSYN-RXN)
   enzyme: argininosuccinate synthase, encoded by TuG1812U0000092000.01, TuG1812G0100002868.01
3. L-arginino-succinate => L-arginine + fumarate (EC 4.3.2.1; ARGSUCCINLYA-RXN)
   enzyme: argininosuccinate lyase, encoded by TuG1812G0500003306.01, TuG1812G0400002222.01

Genes (8): TuG1812G0400003118.01, TuG1812G0500004371.01, TuG1812G0500002280.01, TuG1812G0600000152.01, TuG1812U0000092000.01, TuG1812G0100002868.01, TuG1812G0500003306.01, TuG1812G0400002222.01
